Chloroalkane and chloroalkene degradation in Xenopus tropicalis
Subsystem of Path2Models BMID000000141255, a genome-scale metabolic model of Xenopus tropicalis. It holds 6 reactions and 6 genes.
The model assigns no subsystems; reactions are grouped by the KEGG pathway of their KEGG reaction, so a group may be only a fragment of its pathway. Arrows are two-way because the pipeline did not curate directions.

- H(+) + NADH(2-) + trans-3-Chloroallyl aldehyde <=> 3-chloroprop-2-en-1-ol + NAD(+) in the intracellular. trans-3-Chloro-2-propene-1-ol:NAD+ oxidoreductase (EC 1.1.1.1), encoded by adh5. KEGG R05233.
- H(+) + NADH(2-) + cis-3-Chloroallyl aldehyde <=> cis-3-chloroprop-2-en-1-ol + NAD(+) in the intracellular. cis-3-chloro-2-propene-1-ol:NAD+ oxidoreductase (EC 1.1.1.1), encoded by adh5. KEGG R05234.
- 2 H(+) + NADH(2-) + chloroacetate <=> chloroacetaldehyde + H2O + NAD(+) in the intracellular. Chloroacetaldehyde:NAD+ oxidoreductase (EC 1.2.1.-, 1.2.1.3), encoded by 100158476 or aldh1b1 or aldh2 or aldh3a2. KEGG R05286.
- H2O + trans-3-Chloroallyl aldehyde <=> 2 H(+) + 3-chloroacrylate in the intracellular. R05237 (EC 1.2.1.3), encoded by 100158476 or aldh1b1 or aldh2 or aldh3a2. KEGG R05237.
- H2O + cis-3-Chloroallyl aldehyde <=> 2 H(+) + cis-3-Chloroacrylic acid in the intracellular. R05238 (EC 1.2.1.3), encoded by 100158476 or aldh1b1 or aldh2 or aldh3a2. KEGG R05238.
- H2O + oxirane <=> ethylene glycol in the intracellular. ethylene oxide hydrolase (EC 3.3.2.10), encoded by ephx2. KEGG R05842.